MapMan bin: RNA biosynthesis > RNA polymerase II-dependent transcription > transcription co-activation > MEDIATOR complex > regulatory kinase module > component MED12
Species: Daucus carota
Database: MapMan bin assignment (PLAZA 5.0)
Identifier: 15.3.4.4.4.1
Parent bin: RNA biosynthesis > RNA polymerase II-dependent transcription > transcription co-activation > MEDIATOR complex > regulatory kinase module

Genes assigned to this bin (1):
- DCAR_008608
